NAD(+) biosynthesis in Guptibacillus hwajinpoensis

Class: Cofactor biosynthesis. Proteins placed by automatic annotation (unreviewed entries).

Sub-pathway: iminoaspartate from L-aspartate (oxidase route)
Step 1 of 1: L-aspartate oxidase (EC 1.4.3.16). Genes: AB986_16940 (A0A0J6CZU7)
  L-aspartate + O2 = iminosuccinate + H2O2 [RHEA:25876]

Sub-pathway: nicotinate D-ribonucleotide from nicotinate
Step 1 of 1: nicotinate phosphoribosyltransferase (EC 6.3.4.21); nicotinate-nucleotide diphosphorylase (carboxylating) (EC 2.4.2.19). Genes: AB986_15995 (A0A0J6FSN9)
  5-phospho-alpha-D-ribose 1-diphosphate + nicotinate + ATP + H2O = nicotinate beta-D-ribonucleotide + ADP + phosphate + diphosphate [RHEA:36163]
  nicotinate beta-D-ribonucleotide + CO2 + diphosphate = quinolinate + 5-phospho-alpha-D-ribose 1-diphosphate + 2 H(+) [RHEA:12733]

Sub-pathway: quinolinate from L-kynurenine
Step 2 of 3: kynureninase (EC 3.7.1.3). Genes: kynU (AB986_02460, A0A0J6CYI9)
  L-kynurenine + H2O = anthranilate + L-alanine + H(+) [RHEA:16813]
  3-hydroxy-L-kynurenine + H2O = 3-hydroxyanthranilate + L-alanine + H(+) [RHEA:25143]

Sub-pathway: quinolinate from iminoaspartate
Step 1 of 1: quinolinate synthase (EC 2.5.1.72). Genes: nadA (AB986_16950, A0A0J6CMT4)
  iminosuccinate + dihydroxyacetone phosphate = quinolinate + phosphate + 2 H2O + H(+) [RHEA:25888]

Sub-pathway: nicotinate D-ribonucleotide from quinolinate
Step 1 of 1: nicotinate-nucleotide diphosphorylase (carboxylating) (EC 2.4.2.19). Genes: AB986_16945 (A0A0J6CWI0)
  nicotinate beta-D-ribonucleotide + CO2 + diphosphate = quinolinate + 5-phospho-alpha-D-ribose 1-diphosphate + 2 H(+) [RHEA:12733]

Sub-pathway: deamido-NAD(+) from nicotinate D-ribonucleotide
Step 1 of 1: nicotinate-nucleotide adenylyltransferase (EC 2.7.7.18). Genes: nadD (AB986_17340, A0A0J6D0L0)
  nicotinate beta-D-ribonucleotide + ATP + H(+) = deamido-NAD(+) + diphosphate [RHEA:22860]

Sub-pathway: NAD(+) from deamido-NAD(+) (ammonia route)
Step 1 of 1: NAD(+) synthase (EC 6.3.1.5). Genes: nadE (AB986_17240, A0A0J6FTT5)
  deamido-NAD(+) + NH4(+) + ATP = AMP + diphosphate + NAD(+) + H(+) [RHEA:21188]
